Organism: Drosophila melanogaster

Inferred computationally, by protein orthology, from the curated human pathway; names of forms and residue numbers follow that pathway's proteins.

Steps, following the curated links (steps without a link are placed after those that make their inputs):

Step 1: Translocation of PDGF from ER to Golgi
Equation: PDGF precursor dimers (AA, BB, A/B, CC, DD) [endoplasmic reticulum lumen] => PDGF precursor dimers (AA, BB, A/B, CC, DD) [Golgi membrane]
Where:
  PDGF precursor dimers (AA, BB, A/B, CC, DD) = any of PDGF A-chain precursor dimer, PDGF B-chain precursor dimer, PDGF-D chain precursor dimer, PDGF-C chain precursor dimer, PDGF AB precursor heterodimer
  PDGF A-chain precursor dimer = complex of 2 Pvf1(1-211)
  PDGF B-chain precursor dimer = complex of 2 Pvf1(1-241)
  PDGF-D chain precursor dimer = complex of 2 Pvf1(19-370)
  PDGF-C chain precursor dimer = complex of 2 Pvf1(1-345)
  PDGF AB precursor heterodimer = complex of Pvf1(1-241), Pvf1(1-196)
References, PMID: 1639841, 15207811
Next: step 4, step 10, step 3, step 2

Step 2: PDGF-AB clevage by Furin
Equation: proPDGF-AB dimer [Golgi membrane] => PDGF A/B heterodimer [extracellular region] + Pvf1(1-81) [Golgi lumen] + Pvf1(1-86) [Golgi lumen]
Catalyst: Fur1(108-794) [Golgi membrane], serine-type endopeptidase activity (EC 3.4.21.-)
Where:
  proPDGF-AB dimer = complex of Pvf1(1-241), Pvf1(1-196)
  PDGF A/B heterodimer = complex of Pvf1(87-196), Pvf1(82-190)
References, PMID: 1639841, 10508235, 16007151, 2842868, 12463163, 15207811
Next: step 5

Step 3: PDGF-BB clevage by Furin
Equation: proPDGF-BB dimer [Golgi membrane] => 2 Pvf1(1-81) [Golgi lumen] + active PDGF-BB dimer [extracellular region]
Catalyst: Fur1(108-794) [Golgi membrane], serine-type endopeptidase activity (EC 3.4.21.-)
Where:
  proPDGF-BB dimer = complex of 2 Pvf1(1-241)
  active PDGF-BB dimer = complex of 2 Pvf1(82-190)
References, PMID: 1639841, 10508235, 16007151, 2842868, 12463163, 15207811
Next: step 5

Step 4: PDGF-AA clevage by Furin
Equation: proPDGF-AA dimer [Golgi membrane] => active PDGF-AA dimer [extracellular region] + 2 Pvf1(1-86) [Golgi lumen]
Catalyst: Fur1(108-794) [Golgi membrane], serine-type endopeptidase activity (EC 3.4.21.-)
Where:
  proPDGF-AA dimer = complex of 2 Pvf1(1-196)
  active PDGF-AA dimer = complex of 2 Pvf1(87-211)
References, PMID: 1639841, 10508235, 16007151, 2842868, 12463163, 15207811
Next: step 5, step 9

Step 5: PDGF dimer binds two receptors simultaneously
Equation: 2 PDGFRA, PDGFRB [plasma membrane] + Active PDGF dimers (AA, AB, BB) [extracellular region] => PDGF:PDGF receptor dimer [plasma membrane]
Inhibited by: PDGFRA:olaratumab [plasma membrane] | PDGFR:type II PDGFR-binding TKIs [plasma membrane]
Where:
  PDGFRA, PDGFRB = any of PDGFRA (Pvr), PDGFRB (Pvr)
  Active PDGF dimers (AA, AB, BB) = any of active PDGF-AA dimer, active PDGF-BB dimer, PDGF A/B heterodimer
  PDGF:PDGF receptor dimer = complex of PDGF receptor dimer, Active PDGF dimers (AA, AB, BB)
  PDGF receptor dimer = any of Alpha receptor homodimer, Alpha-Beta receptor heterodimer, Beta receptor homodimer
  Alpha receptor homodimer = complex of 2 PDGFRA (Pvr)
  Alpha-Beta receptor heterodimer = complex of PDGFRB (Pvr), PDGFRA (Pvr)
  Beta receptor homodimer = complex of 2 PDGFRB (Pvr)
  PDGFRA:olaratumab = complex of IMC-3G3 (9172), PDGFRA (Pvr)
  PDGFR:type II PDGFR-binding TKIs = complex of PDGFRA, PDGFRB, type II PDGFR-binding tyrosine kinase inhibitors
  type II PDGFR-binding tyrosine kinase inhibitors = any of Inlyta®, dasatinib, imatinib, E7080, AB1010, AMN107, BIBF1120, AP24534, regorafenib, sorafenib, Sutent, DCC2618
  Inlyta® = axitinib [Guide to Pharmacology:5659]
  dasatinib = dasatinib [Guide to Pharmacology:5678]
  imatinib = imatinib [Guide to Pharmacology:5687]
  E7080 = lenvatinib [Guide to Pharmacology:7426]
  AB1010 = masitinib [Guide to Pharmacology:5656]
  AMN107 = nilotinib [Guide to Pharmacology:5697]
  BIBF1120 = nintedanib [Guide to Pharmacology:5936]
  AP24534 = ponatinib [Guide to Pharmacology:5890]
  regorafenib = regorafenib [Guide to Pharmacology:5891]
  sorafenib = sorafenib [Guide to Pharmacology:5711]
  Sutent = sunitinib [Guide to Pharmacology:5713]
  DCC2618 = ripretinib [Guide to Pharmacology:9175]
References, PMID: 15615512, 25597754, 12538485, 29408302, 29263244, 12369853, 22933705, 9739761, 16331269, 21251937, 17367763, 28435517, 18559524, 16474853, 23583652, 20813817, 17604334, 16436588, 25328409, 17943726
Next: step 6, step 7, step 8

Step 6: Autophosphorylation of PDGF beta receptors
Equation: 24 ATP [cytosol] + PDGF beta receptor:PDGF chain B homodimer [plasma membrane] => Phospho PDGF beta receptor: PDGF chain B homodimer [plasma membrane] + 24 ADP [cytosol]
Catalyst: PDGF beta receptor:PDGF chain B homodimer [plasma membrane], protein tyrosine kinase activity (active unit: active PDGF-BB dimer) (EC 2.7.10.2)
Where:
  PDGF beta receptor:PDGF chain B homodimer = complex of Beta receptor homodimer, active PDGF-BB dimer
  Phospho PDGF beta receptor: PDGF chain B homodimer = complex of active PDGF-BB dimer, Phospho-beta receptor homodimer
  Phospho-beta receptor homodimer = complex of 2 p-12Y-PDGFRB (Pvr)
  p-12Y-PDGFRB (Pvr): with O4'-phospho-L-tyrosine at 1009, O4'-phospho-L-tyrosine at 1021, O4'-phospho-L-tyrosine at 579, O4'-phospho-L-tyrosine at 581, O4'-phospho-L-tyrosine at 716, O4'-phospho-L-tyrosine at 740, O4'-phospho-L-tyrosine at 751, O4'-phospho-L-tyrosine at 763, O4'-phospho-L-tyrosine at 771, O4'-phospho-L-tyrosine at 775, O4'-phospho-L-tyrosine at 778, O4'-phospho-L-tyrosine at 857
References, PMID: 9739761
Leads on, in another pathway, to: GRB2:SOS1 complex binds to the active receptor; STAT binds to the active receptor; GAP binds to PDGF-beta receptors only; Nck binds to the active PDGF receptor; PI3-kinase binds to the active receptor; PLC-gamma binds to the active receptor; Crk binds to the active PDGF receptor

Step 7: Autophosphorylation of PDGF alpha/beta receptors
Equation: 23 ATP [cytosol] + PDGF alpha/beta:PDGF AB and BB dimers [plasma membrane] => Phospho PDGF alpha-beta dimer:PDGF AB or BB dimers [plasma membrane] + 23 ADP [cytosol]
Catalyst: PDGF alpha/beta:PDGF AB and BB dimers [plasma membrane], protein tyrosine kinase activity (active unit: Alpha-Beta receptor heterodimer) (EC 2.7.10.2)
Where:
  PDGF alpha/beta:PDGF AB and BB dimers = complex of Alpha-Beta receptor heterodimer, PDGF AB or BB homodimers
  PDGF AB or BB homodimers = any of active PDGF-BB dimer, PDGF A/B heterodimer
  Phospho PDGF alpha-beta dimer:PDGF AB or BB dimers = complex of Phospho-alpha-Phospho-beta receptor heterodimer, PDGF AB or BB homodimers
  Phospho-alpha-Phospho-beta receptor heterodimer = complex of p-11Y-PDGFRA (Pvr), p-12Y-PDGFRB (Pvr)
  p-11Y-PDGFRA (Pvr): with O4'-phospho-L-tyrosine at 1018, O4'-phospho-L-tyrosine at 572, O4'-phospho-L-tyrosine at 574, O4'-phospho-L-tyrosine at 720, O4'-phospho-L-tyrosine at 731, O4'-phospho-L-tyrosine at 742, O4'-phospho-L-tyrosine at 754, O4'-phospho-L-tyrosine at 762, O4'-phospho-L-tyrosine at 768, O4'-phospho-L-tyrosine at 988, O4'-phospho-L-tyrosine at 849
References, PMID: 9739761
Leads on, in another pathway, to: GRB2:SOS1 complex binds to the active receptor; STAT binds to the active receptor; Nck binds to the active PDGF receptor; PI3-kinase binds to the active receptor; PLC-gamma binds to the active receptor; Crk binds to the active PDGF receptor

Step 8: Autophosphorylation of PDGF alpha receptors
Equation: 22 ATP [cytosol] + PDGF alpha receptor: PDGF dimers [plasma membrane] => Phospho PDGF alpha receptor:PDGF dimers [plasma membrane] + 22 ADP [cytosol]
Catalyst: PDGF alpha receptor: PDGF dimers [plasma membrane], protein tyrosine kinase activity (active unit: Alpha receptor homodimer) (EC 2.7.10.2)
Inhibited by: PDGFR:type I PDGFR-binding TKIs [plasma membrane]
Where:
  PDGF alpha receptor: PDGF dimers = complex of Alpha receptor homodimer, Active PDGF dimers (AA, AB, BB)
  Phospho PDGF alpha receptor:PDGF dimers = complex of Phospho-alpha receptor homodimer, Active PDGF dimers (AA, AB, BB)
  Phospho-alpha receptor homodimer = complex of 2 p-11Y-PDGFRA (Pvr)
  PDGFR:type I PDGFR-binding TKIs = complex of type I PDGFR-binding tyrosine kinase inhibitors, PDGF alpha receptor: PDGF dimers
  type I PDGFR-binding tyrosine kinase inhibitors = any of GW 78603, ARO-002, BLU285
  GW 78603 = pazopanib [Guide to Pharmacology:5698]
  ARO-002 = crenolanib [Guide to Pharmacology:7882]
  BLU285 = avapritinib [Guide to Pharmacology:10368]
References, PMID: 29964125, 19564526, 30389923, 29408302, 9739761, 29093181, 29137923
Leads on, in another pathway, to: GRB2:SOS1 complex binds to the active receptor; STAT binds to the active receptor; Nck binds to the active PDGF receptor; PI3-kinase binds to the active receptor; PLC-gamma binds to the active receptor; Crk binds to the active PDGF receptor

Step 9: PDGF binds to extracellular matrix proteins
Equation: 2 Pvf1(82-241) + Extracellular matrix ligands => PDGF A and B chains:ECM complex
Compartment: extracellular region
Where:
  Extracellular matrix ligands = any of Collagen type IX, Heparan sulphate, Thrombospondin
  Collagen type IX = complex of Col4a1(24-689), Mp(24-921), Mp(26-684)
  Heparan sulphate = any of Heparan sulfate N-acetyl-alpha-D-glucosaminide, Heparan sulfate alpha-D-glucosaminide
  Heparan sulfate N-acetyl-alpha-D-glucosaminide = heparan sulfate N-acetyl-alpha-D-glucosaminide polyanion
  Heparan sulfate alpha-D-glucosaminide = heparan sulfate alpha-D-glucosaminide polyanion
  Thrombospondin = any of Homologues of THBS1, Homologues of THBS2, Homologues of THBS3, Homologues of THBS4
  Homologues of THBS1 = any of tmn (CG9297)(19-1170), Tsp(19-1170)
  Homologues of THBS2 = any of tmn (CG9297)(19-1172), Tsp(19-1172)
  Homologues of THBS3 = any of tmn (CG9297)(23-956), Tsp(23-956)
  Homologues of THBS4 = any of tmn (CG9297)(27-961), Tsp(27-961)
  PDGF A and B chains:ECM complex = complex of 2 Pvf1(82-241), Extracellular matrix ligands
References, PMID: 8900172, 1311092, 1639841, 10508235, 9334164

Step 10: Release of novel PDGFs as latent factors
Equation: Novel PDGF precursor dimers (CC, DD) [Golgi membrane] => Novel PDGF precursor dimers (CC, DD) [extracellular region]
Where:
  Novel PDGF precursor dimers (CC, DD) = any of PDGF-C chain precursor dimer, PDGF-D chain precursor dimer
References, PMID: 15207811

Step 11: PDGFRs bind type II TKI
Equation: PDGFRA, PDGFRB [plasma membrane] + type II PDGFR-binding tyrosine kinase inhibitors [cytosol] => PDGFR:type II PDGFR-binding TKIs [plasma membrane]
References, PMID: 15615512, 12538485, 29263244, 29408302, 12369853, 29137923, 21251937, 17367763, 31085175, 18559524, 16474853, 16436588, 17943726

Step 12: PDGFRs bind type I TKI
Equation: type I PDGFR-binding tyrosine kinase inhibitors [cytosol] + PDGF alpha receptor: PDGF dimers [plasma membrane] => PDGFR:type I PDGFR-binding TKIs [plasma membrane]
References, PMID: 29964125, 25597754, 28435517, 23583652, 29408302, 29093181, 25328409

Genes (sub-pathways included) (20): 9172, C3G, CG9297, Col4a1, Crk, Fur1, Mp, Pi3K21B, Pi3K92E, Pvf1, Pvr, Q9VPU1, Ras85D, Sos, Stat92E, Tsp, drk, p130CAS, sl, vap

Pathway: Signaling by PDGF
Reactome R-DME-186797

Part of: Signaling by Receptor Tyrosine Kinases
Contains the pathways:
- Downstream signal transduction

References, PMID: 10508235, 9739761, 15207811